Purine biosynthesis in Caldinitratiruptor microaerophilus JCM 16183

Genome GCF_025999835.1 (Clostridia); 15 of 20 orthologous groups present.

- PurF, Glutamine phosphoribosylpyrophosphate amidotransferase (COG0034; EC 2.4.2.14): caldi_RS11715 (WP_264841940.1, 492 aa)
  5-phospho-beta-D-ribosylamine + L-glutamate + diphosphate = 5-phospho-alpha-D-ribose 1-diphosphate + L-glutamine + H2O
- PurD, Phosphoribosylamine-glycine ligase (COG0151; EC 6.3.4.13): caldi_RS11685 (WP_264841935.1, 422 aa)
  5-phospho-beta-D-ribosylamine + glycine + ATP = N(1)-(5-phospho-beta-D-ribosyl)glycinamide + ADP + phosphate + H(+)
- PurN, Folate-dependent phosphoribosylglycinamide formyltransferase (COG0299; EC 2.1.2.2): caldi_RS11705 (WP_319951752.1, 234 aa)
  N(1)-(5-phospho-beta-D-ribosyl)glycinamide + (6R)-10-formyltetrahydrofolate = N(2)-formyl-N(1)-(5-phospho-beta-D-ribosyl)glycinamide + (6S)-5,6,7,8-tetrahydrofolate + H(+)
- PurL1, Phosphoribosylformylglycinamidine (FGAM) synthase, synthetase domain (COG0046; EC 6.3.5.3): caldi_RS11720 (WP_264841941.1, 748 aa)
  N(2)-formyl-N(1)-(5-phospho-beta-D-ribosyl)glycinamide + L-glutamine + ATP + H2O = 2-formamido-N(1)-(5-O-phospho-beta-D-ribosyl)acetamidine + L-glutamate + ADP + phosphate + H(+)
- PurL2, Phosphoribosylformylglycinamidine (FGAM) synthase, glutamine amidotransferase domain (COG0047; EC 6.3.5.3): caldi_RS11725 (WP_264841942.1, 238 aa)
  N(2)-formyl-N(1)-(5-phospho-beta-D-ribosyl)glycinamide + L-glutamine + ATP + H2O = 2-formamido-N(1)-(5-O-phospho-beta-D-ribosyl)acetamidine + L-glutamate + ADP + phosphate + H(+)
- PurS, Phosphoribosylformylglycinamidine (FGAM) synthase, PurS subunit (COG1828; EC 6.3.5.3): caldi_RS11730 (WP_264841943.1, 103 aa)
  N(2)-formyl-N(1)-(5-phospho-beta-D-ribosyl)glycinamide + L-glutamine + ATP + H2O = 2-formamido-N(1)-(5-O-phospho-beta-D-ribosyl)acetamidine + L-glutamate + ADP + phosphate + H(+)
- PurM, Phosphoribosylaminoimidazole (AIR) synthetase (COG0150; EC 6.3.3.1): caldi_RS11710 (WP_264841939.1, 350 aa)
  2-formamido-N(1)-(5-O-phospho-beta-D-ribosyl)acetamidine + ATP = 5-amino-1-(5-phospho-beta-D-ribosyl)imidazole + ADP + phosphate + H(+)
- PurE, Phosphoribosylcarboxyaminoimidazole (NCAIR) mutase (COG0041; EC 5.4.99.18): caldi_RS11750 (WP_264841947.1, 173 aa)
  5-carboxyamino-1-(5-phospho-D-ribosyl)imidazole + H(+) = 5-amino-1-(5-phospho-D-ribosyl)imidazole-4-carboxylate
- PurC, Phosphoribosylaminoimidazole-succinocarboxamide (SAICAR) synthase (COG0152; EC 6.3.2.6): caldi_RS11735 (WP_264841944.1, 295 aa)
  5-amino-1-(5-phospho-D-ribosyl)imidazole-4-carboxylate + L-aspartate + ATP = (2S)-2-[5-amino-1-(5-phospho-beta-D-ribosyl)imidazole-4-carboxamido]succinate + ADP + phosphate + 2 H(+)
- PurB, Adenylosuccinate lyase (COG0015; EC 4.3.2.2): caldi_RS11745 (WP_264841946.1, 435 aa)
  (1) N(6)-(1,2-dicarboxyethyl)-AMP = fumarate + AMP. (2) (2S)-2-[5-amino-1-(5-phospho-beta-D-ribosyl)imidazole-4-carboxamido]succinate = 5-amino-1-(5-phospho-beta-D-ribosyl)imidazole-4-carboxamide + fumarate
- PurH, Phosphoribosylaminoimidazolecarboxamide formyltransferase (AICAR transformylase) (COG0138; EC 2.1.2.3): caldi_RS11690 (WP_264841936.1, 527 aa)
  (6R)-10-formyltetrahydrofolate + 5-amino-1-(5-phospho-beta-D-ribosyl)imidazole-4-carboxamide = 5-formamido-1-(5-phospho-D-ribosyl)imidazole-4-carboxamide + (6S)-5,6,7,8-tetrahydrofolate
- PurA, Adenylosuccinate synthase (COG0104; EC 6.3.4.4): caldi_RS14500 (WP_264842461.1, 435 aa)
  IMP + L-aspartate + GTP = N(6)-(1,2-dicarboxyethyl)-AMP + GDP + phosphate + 2 H(+)
- GuaB, IMP dehydrogenase/GMP reductase (COG0516; EC 1.1.1.205): caldi_RS12020 (WP_319951754.1, 492 aa)
  IMP + NAD(+) + H2O = XMP + NADH + H(+)
- GuaA1, GMP synthase, glutamine amidotransferase domain (COG0518; EC 6.3.5.2): caldi_RS11765 (WP_264841950.1, 513 aa)
  XMP + L-glutamine + ATP + H2O = GMP + L-glutamate + AMP + diphosphate + 2 H(+)
- GuaA2, GMP synthase, PP-ATPase domain/subunit (COG0519; EC 6.3.5.2): caldi_RS11765 (WP_264841950.1, 513 aa)
  XMP + L-glutamine + ATP + H2O = GMP + L-glutamate + AMP + diphosphate + 2 H(+)
Not found in this genome: PurT (COG0027), PurU (COG0788), PurK (COG0026), PurP (COG1759), PurO (COG3363)
